Homology Directed Repair

Organism: Dictyostelium discoideum
Source: Reactome R-DDI-5693538; GO: double-strand break repair via homologous recombination (GO:0000724)

Inferred computationally, by protein orthology, from the curated human pathway; names of forms and residue numbers follow that pathway's proteins.

PMID: 11242102, 11376695, 20965415, 12427531

Part of: DNA Double-Strand Break Repair
Contains the pathways:
- HDR through Homologous Recombination (HRR) or Single Strand Annealing (SSA)

Participating genes (sub-pathways included) (31): BRIP1, DDB_G0269406, DDB_G0273139, DDB_G0274777, DDB_G0279589, DDB_G0279699, DDB_G0279719, DDB_G0290275, DDB_G0293300, DDB_G0293414, atr1, blm, cut5, ercc1, ercc4, hus1, lig1, mre11, rad1, rad17, rad50, rad51c, rad51d, rad9, rfc2, rfc3, rfc4, rfc5, top3, wrn, xrcc2